Protein biosynthesis > mRNA quality control > NMD Nonsense-Mediated Decay > SMG1C protein kinase complex > component SMG8
Lactuca sativa, MapMan bin assignment (PLAZA 5.0)

Identifier: 17.3.2.2.2
Parent bin: Protein biosynthesis > mRNA quality control > NMD Nonsense-Mediated Decay > SMG1C protein kinase complex

Genes assigned to this bin (1):
- Lsat_1_v5_gn_1_64681
